A KEGG organism pathway
Organism: Halobacillus amylolyticus (Prokaryotes > Bacteria > Bacilli > Halobacillus)
Derived from the reference map by orthology, which does not show that the pathway is active here.

[Reaction sequence 1]
Step 1: alpha-D-Galactose => alpha-D-Galactose 1-phosphate. ATP + alpha-D-Galactose <=> ADP + alpha-D-Galactose 1-phosphate (R01092, EC 2.7.1.6). Catalysed by galactokinase: MUO15_17395, MUO15_18775.
Step 2: alpha-D-Galactose 1-phosphate <=> UDP-alpha-D-galactose. UDP-glucose + alpha-D-Galactose 1-phosphate <=> D-Glucose 1-phosphate + UDP-alpha-D-galactose (R00955, EC 2.7.7.12). Catalysed by UDPglucose--hexose-1-phosphate uridylyltransferase: galT (MUO15_17405), galT (MUO15_18785).

[Further reactions]
UDP-alpha-D-galactose <=> UDP-glucose. UDP-glucose <=> UDP-alpha-D-galactose (R00291, EC 5.1.3.2). Catalysed by UDP-glucose 4-epimerase: galE (MUO15_10335), galE (MUO15_17235), galE (MUO15_17400), MUO15_18460, galE (MUO15_18780).
D-Galactonate => 2-Dehydro-3-deoxy-D-galactonate. D-Galactonate <=> 2-Dehydro-3-deoxy-D-galactonate + H2O (R03033, EC 4.2.1.6). Catalysed by galactonate dehydratase: dgoD (MUO15_18340).
D-Tagatose 6-phosphate <=> D-Tagatose 1,6-bisphosphate. D-Tagatose 6-phosphate + ATP <=> D-Tagatose 1,6-bisphosphate + ADP (R03236, EC 2.7.1.11). Catalysed by 6-phosphofructokinase 1: pfkA (MUO15_20740).
D-Tagatose 6-phosphate <=> D-Tagatose 1,6-bisphosphate. CTP + D-Tagatose 6-phosphate <=> CDP + D-Tagatose 1,6-bisphosphate (R03237, EC 2.7.1.11). Catalysed by 6-phosphofructokinase 1: pfkA.
D-Tagatose 6-phosphate <=> D-Tagatose 1,6-bisphosphate. UTP + D-Tagatose 6-phosphate <=> UDP + D-Tagatose 1,6-bisphosphate (R03238, EC 2.7.1.11). Catalysed by 6-phosphofructokinase 1: pfkA.
D-Tagatose 6-phosphate <=> D-Tagatose 1,6-bisphosphate. ITP + D-Tagatose 6-phosphate <=> IDP + D-Tagatose 1,6-bisphosphate (R03239, EC 2.7.1.11). Catalysed by 6-phosphofructokinase 1: pfkA.
Galactitol => Galactitol 1-phosphate. Galactitol + Protein N(pi)-phospho-L-histidine <=> Galactitol 1-phosphate + Protein histidine (R05570, EC 2.7.1.200). Catalysed by galactitol PTS system EIIA component: MUO15_17715; galactitol PTS system EIIB component: MUO15_17720, MUO15_17725; galactitol PTS system EIIC component: MUO15_17730.
alpha-D-Glucose <=> alpha-D-Glucose 6-phosphate. ATP + alpha-D-Glucose <=> ADP + alpha-D-Glucose 6-phosphate (R01786, EC 2.7.1.2). Catalysed by glucokinase: MUO15_01930.
Galactan => D-Galactose. Galactan + H2O <=> D-Galactose + Galactan (R01105, EC 3.2.1.23). Catalysed by beta-galactosidase: MUO15_17415.
alpha-D-Galactosyl-(1->3)-1D-myo-inositol <=> D-Galactose + myo-Inositol. alpha-D-Galactosyl-(1->3)-1D-myo-inositol + H2O <=> myo-Inositol + D-Galactose (R01194, EC 3.2.1.22). Catalysed by alpha-galactosidase: MUO15_18595.
Raffinose => Sucrose. Raffinose + H2O <=> D-Galactose + Sucrose (R01103, EC 3.2.1.22). Catalysed by alpha-galactosidase: MUO15_18595.
Sucrose => D-Glucose + D-Fructose. Sucrose + H2O <=> D-Fructose + D-Glucose (R00801, EC 3.2.1.20, 3.2.1.26). Catalysed by alpha-glucosidase: MUO15_10090, MUO15_15545, MUO15_16295; beta-fructofuranosidase: MUO15_16125, MUO15_18220.
Raffinose => Melibiose. Raffinose + H2O <=> Melibiose + D-Fructose (R02410, EC 3.2.1.26). Catalysed by beta-fructofuranosidase: MUO15_16125, MUO15_18220.
Melibiose => D-Galactose + D-Glucose. Melibiose + H2O <=> D-Galactose + D-Glucose (R01101, EC 3.2.1.22). Catalysed by alpha-galactosidase: MUO15_18595.
Stachyose => D-Galactose + Raffinose. Stachyose + H2O <=> Raffinose + D-Galactose (R03634, EC 3.2.1.22). Catalysed by alpha-galactosidase: MUO15_18595.
Stachyose => D-Gal alpha 1->6D-Gal alpha 1->6D-Glucose. Stachyose + H2O <=> D-Gal alpha 1->6D-Gal alpha 1->6D-Glucose + D-Fructose (R03635, EC 3.2.1.26). Catalysed by beta-fructofuranosidase: MUO15_16125, MUO15_18220.
D-Gal alpha 1->6D-Gal alpha 1->6D-Glucose => Melibiose + D-Galactose. D-Gal alpha 1->6D-Gal alpha 1->6D-Glucose + H2O <=> D-Galactose + Melibiose (R05549, EC 3.2.1.22). Catalysed by alpha-galactosidase: MUO15_18595.
D-Glucose 1-phosphate <=> UDP-glucose. UTP + D-Glucose 1-phosphate <=> Diphosphate + UDP-glucose (R00289, EC 2.7.7.9). Catalysed by UTP--glucose-1-phosphate uridylyltransferase: galU (MUO15_10360), galU (MUO15_17165), galU (MUO15_19035), galU (MUO15_19280).
D-Glucose 1-phosphate <=> alpha-D-Glucose 6-phosphate (R00959, EC 5.4.2.2). Catalysed by phosphoglucomutase: MUO15_19005.
3-beta-D-Galactosyl-sn-glycerol <=> Glycerol + D-Galactose. 3-beta-D-Galactosyl-sn-glycerol + H2O <=> D-Galactose + Glycerol (R01104, EC 3.2.1.22). Catalysed by alpha-galactosidase: MUO15_18595.
Epimelibiose <=> D-Mannose + D-Galactose. Epimelibiose + H2O <=> D-Mannose + D-Galactose (R01329, EC 3.2.1.22). Catalysed by alpha-galactosidase: MUO15_18595.
Melibiitol <=> D-Sorbitol + D-Galactose. Melibiitol + H2O <=> D-Sorbitol + D-Galactose (R02926, EC 3.2.1.22). Catalysed by alpha-galactosidase: MUO15_18595.

The pathway described above: Galactose metabolism - Halobacillus amylolyticus
KEGG pathway hamy00052
Class: Metabolism > Carbohydrate metabolism

[Modules complete in this genome]
UDP-Gal biosynthesis, Gal => UDP-Gal (M00554)
